Protein homeostasis > ubiquitin-proteasome system > ubiquitin-fold protein conjugation > URM conjugation
Quercus lobata, MapMan bin assignment (PLAZA 5.0)

Identifier: 19.2.2.7
Parent bin: Protein homeostasis > ubiquitin-proteasome system > ubiquitin-fold protein conjugation
Child terms with annotated genes: Protein homeostasis > ubiquitin-proteasome system > ubiquitin-fold protein conjugation > URM conjugation > ubiquitin-fold protein (URM1) (1)

Protein homeostasis > ubiquitin-proteasome system > ubiquitin-fold protein conjugation > URM conjugation > ubiquitin-fold protein (URM1) (1):
- LOC115957307 (ubiquitin-related modifier 1 homolog 2)
